L-tyrosine biosynthesis in Salibacterium qingdaonense

Class: Amino-acid biosynthesis. Proteins placed by automatic annotation (unreviewed entries).

Sub-pathway: (4-hydroxyphenyl)pyruvate from prephenate (NAD(+) route)
Step 1 of 1: prephenate dehydrogenase (EC 1.3.1.12). Genes: SAMN04488054_11012 (A0A1I4M3K3)
  prephenate + NAD(+) = 3-(4-hydroxyphenyl)pyruvate + CO2 + NADH [RHEA:13869]
